L-isoleucine biosynthesis in Nocardioides psychrotolerans

Class: Amino-acid biosynthesis. Proteins placed by automatic annotation (unreviewed entries).

Sub-pathway: 2-oxobutanoate from pyruvate
Step 1 of 3: (R)-citramalate synthase (EC 2.3.3.21). Genes: SAMN05216561_102174 (A0A1I3CR58)
  pyruvate + acetyl-CoA + H2O = (3R)-citramalate + CoA + H(+) [RHEA:19045]

Sub-pathway: L-isoleucine from 2-oxobutanoate
Step 1 of 4: acetolactate synthase (EC 2.2.1.6). Genes: SAMN05216561_102139 (A0A1I3CNH9), SAMN05216561_102140 (A0A1I3CNU2)
  2 pyruvate + H(+) = (2S)-2-acetolactate + CO2 [RHEA:25249]
Step 2 of 4: ketol-acid reductoisomerase (NADP(+)) (EC 1.1.1.86); ketol-acid reductoisomerase [NAD(P)(+)] (EC 1.1.1.383). Genes: ilvC (SAMN05216561_102141, A0A1I3CN33)
  (2R)-2,3-dihydroxy-3-methylbutanoate + NADP(+) = (2S)-2-acetolactate + NADPH + H(+) [RHEA:22068]
  (2R,3R)-2,3-dihydroxy-3-methylpentanoate + NADP(+) = (S)-2-ethyl-2-hydroxy-3-oxobutanoate + NADPH + H(+) [RHEA:13493]
Step 3 of 4: dihydroxy-acid dehydratase (EC 4.2.1.9). Genes: ilvD (SAMN05216561_102131, A0A1I3CMB7)
  (2R,3R)-2,3-dihydroxy-3-methylpentanoate = (S)-3-methyl-2-oxopentanoate + H2O [RHEA:27694]
  (2R)-2,3-dihydroxy-3-methylbutanoate = 3-methyl-2-oxobutanoate + H2O [RHEA:24809]
Step 4 of 4: branched-chain-amino-acid transaminase (EC 2.6.1.42). Genes: SAMN05216561_102169 (A0A1I3CQE9)
  L-leucine + 2-oxoglutarate = 4-methyl-2-oxopentanoate + L-glutamate [RHEA:18321]
  L-valine + 2-oxoglutarate = 3-methyl-2-oxobutanoate + L-glutamate [RHEA:24813]
  L-isoleucine + 2-oxoglutarate = (S)-3-methyl-2-oxopentanoate + L-glutamate [RHEA:24801]
